Organism: Neorhizobium lilium. Proteins placed by automatic annotation (unreviewed entries).

Sub-pathway: 3-deoxy-D-manno-octulosonate from D-ribulose 5-phosphate
Step 2 of 3: 3-deoxy-8-phosphooctulonate synthase (EC 2.5.1.55). Genes: kdsA (EPK99_18010, A0A3S3VFS2)
  D-arabinose 5-phosphate + phosphoenolpyruvate + H2O = 3-deoxy-alpha-D-manno-2-octulosonate-8-phosphate + phosphate [RHEA:14053]

Pathway: 3-deoxy-D-manno-octulosonate biosynthesis (carbohydrate biosynthesis) in Neorhizobium lilium.
